L-alanine degradation via transaminase pathway in Onychostoma macrolepis

Class: Amino-acid degradation. Proteins placed by automatic annotation (unreviewed entries).

Sub-pathway: pyruvate from L-alanine
Step 1 of 1: alanine transaminase (EC 2.6.1.2). Genes: G5714_020069 (A0A7J6BZJ5), G5714_012755 (A0A7J6CJK5), G5714_007962 (A0A7J6CUZ1), G5714_001529 (A0A7J6DCD4), G5714_001327 (A0A7J6DD32), G5714_001528 (A0A7J6DD59)
  L-alanine + 2-oxoglutarate = pyruvate + L-glutamate [RHEA:19453]
